Valine, leucine and isoleucine degradation - Capsicum annuum (peppers)
KEGG pathway cann00280
Organism: Capsicum annuum (peppers) (Eukaryotes > Plants > Eudicots > Nightshade family)
Derived from the reference map by orthology, which does not show that the pathway is active here.
Class: Metabolism > Amino acid metabolism

Leucine degradation, leucine => acetoacetate + acetyl-CoA (module M00036, complete in this genome)
(1) L-Leucine <=> 4-Methyl-2-oxopentanoate. L-Leucine + 2-Oxoglutarate <=> 4-Methyl-2-oxopentanoate + L-Glutamate (R01090, EC 2.6.1.42). Catalysed by branched-chain amino acid aminotransferase: 107860159, 107867296, 107851037.
(2) 4-Methyl-2-oxopentanoate + Enzyme N6-(lipoyl)lysine => [Dihydrolipoyllysine-residue (2-methylpropanoyl)transferase] S-(3-methylbutanoyl)dihydrolipoyllysine. 4-Methyl-2-oxopentanoate + Thiamin diphosphate <=> 3-Methyl-1-hydroxybutyl-ThPP + CO2 (R07601, EC 1.2.4.4). Catalysed by 2-oxoisovalerate dehydrogenase E1 component subunit alpha: 107867760, 107850884, 107850885, 107873022, 107874918, 124885471, 124895490; 2-oxoisovalerate dehydrogenase E1 component subunit beta: 107854372. Then: 3-Methyl-1-hydroxybutyl-ThPP + Enzyme N6-(lipoyl)lysine <=> [Dihydrolipoyllysine-residue (2-methylpropanoyl)transferase] S-(3-methylbutanoyl)dihydrolipoyllysine + Thiamin diphosphate (R07602, EC 1.2.4.4). Catalysed by 2-oxoisovalerate dehydrogenase E1 component subunit alpha: 107867760, 107850884, 107850885, 107873022, 107874918, 124885471, 124895490; 2-oxoisovalerate dehydrogenase E1 component subunit beta: 107854372.
(3) [Dihydrolipoyllysine-residue (2-methylpropanoyl)transferase] S-(3-methylbutanoyl)dihydrolipoyllysine => 3-Methylbutanoyl-CoA + Enzyme N6-(dihydrolipoyl)lysine. 3-Methylbutanoyl-CoA + Enzyme N6-(dihydrolipoyl)lysine <=> CoA + [Dihydrolipoyllysine-residue (2-methylpropanoyl)transferase] S-(3-methylbutanoyl)dihydrolipoyllysine (R04097, EC 2.3.1.168). Catalysed by 2-oxoisovalerate dehydrogenase E2 component (dihydrolipoyl transacylase): 107879803.
(4) Enzyme N6-(dihydrolipoyl)lysine => Enzyme N6-(lipoyl)lysine. Enzyme N6-(dihydrolipoyl)lysine + NAD+ <=> Enzyme N6-(lipoyl)lysine + NADH + H+ (R07618, EC 1.8.1.4). Catalysed by dihydrolipoyl dehydrogenase: 107871206, 107839682, 107871223, 107850225.
(5) From the product of step 3: 3-Methylbutanoyl-CoA => 3-Methylcrotonyl-CoA. 3-Methylbutanoyl-CoA + FAD <=> 3-Methylcrotonyl-CoA + FADH2 (R04095, EC 1.3.8.4, 1.3.8.7). Catalysed by acyl-CoA dehydrogenase: 107870225; isovaleryl-CoA dehydrogenase: 107847843, 107874670, 107873866.
(6) 3-Methylcrotonyl-CoA => 3-Methylglutaconyl-CoA. ATP + 3-Methylcrotonyl-CoA + HCO3- <=> ADP + Orthophosphate + 3-Methylglutaconyl-CoA (R04138, EC 6.4.1.4). Catalysed by 3-methylcrotonyl-CoA carboxylase alpha subunit: 107841325; 3-methylcrotonyl-CoA carboxylase beta subunit: 107840271.
(7) 3-Methylglutaconyl-CoA <=> (S)-3-Hydroxy-3-methylglutaryl-CoA. (S)-3-Hydroxy-3-methylglutaryl-CoA <=> 3-Methylglutaconyl-CoA + H2O (R02085, EC 4.2.1.18). Catalysed by methylglutaconyl-CoA hydratase: 107876127, 107868222.
(8) (S)-3-Hydroxy-3-methylglutaryl-CoA => Acetoacetate. (S)-3-Hydroxy-3-methylglutaryl-CoA <=> Acetyl-CoA + Acetoacetate (R01360, EC 4.1.3.4). Catalysed by hydroxymethylglutaryl-CoA lyase: 107856843, 107841645.

Further reactions
  3-Methyl-2-oxobutanoic acid + Thiamin diphosphate => 2-Methyl-1-hydroxypropyl-ThPP. 3-Methyl-2-oxobutanoic acid + Thiamin diphosphate <=> 2-Methyl-1-hydroxypropyl-ThPP + CO2 (R07599, EC 1.2.4.4). Catalysed by 2-oxoisovalerate dehydrogenase E1 component subunit alpha: 107867760, 107850884, 107850885, 107873022, 107874918, 124885471, 124895490; 2-oxoisovalerate dehydrogenase E1 component subunit beta: 107854372.
  2-Methyl-1-hydroxypropyl-ThPP + Enzyme N6-(lipoyl)lysine <=> [Dihydrolipoyllysine-residue (2-methylpropanoyl)transferase] S-(2-methylpropanoyl)dihydrolipoyllysine + Thiamin diphosphate (R07600, EC 1.2.4.4). Catalysed by 2-oxoisovalerate dehydrogenase E1 component subunit alpha: 107867760, 107850884, 107850885, 107873022, 107874918, 124885471, 124895490; 2-oxoisovalerate dehydrogenase E1 component subunit beta: 107854372.
  (S)-3-Methyl-2-oxopentanoic acid + Thiamin diphosphate => 2-Methyl-1-hydroxybutyl-ThPP. (S)-3-Methyl-2-oxopentanoic acid + Thiamin diphosphate <=> 2-Methyl-1-hydroxybutyl-ThPP + CO2 (R07603, EC 1.2.4.4). Catalysed by 2-oxoisovalerate dehydrogenase E1 component subunit alpha: 107867760, 107850884, 107850885, 107873022, 107874918, 124885471, 124895490; 2-oxoisovalerate dehydrogenase E1 component subunit beta: 107854372.
  Enzyme N6-(lipoyl)lysine + 2-Methyl-1-hydroxybutyl-ThPP => [Dihydrolipoyllysine-residue (2-methylpropanoyl)transferase] S-(2-methylbutanoyl)dihydrolipoyllysine + Thiamin diphosphate. 2-Methyl-1-hydroxybutyl-ThPP + Enzyme N6-(lipoyl)lysine <=> [Dihydrolipoyllysine-residue (2-methylpropanoyl)transferase] S-(2-methylbutanoyl)dihydrolipoyllysine + Thiamin diphosphate (R07604, EC 1.2.4.4). Catalysed by 2-oxoisovalerate dehydrogenase E1 component subunit alpha: 107867760, 107850884, 107850885, 107873022, 107874918, 124885471, 124895490; 2-oxoisovalerate dehydrogenase E1 component subunit beta: 107854372.
  [Dihydrolipoyllysine-residue (2-methylpropanoyl)transferase] S-(2-methylbutanoyl)dihydrolipoyllysine => (S)-2-Methylbutanoyl-CoA + Enzyme N6-(dihydrolipoyl)lysine. (S)-2-Methylbutanoyl-CoA + Enzyme N6-(dihydrolipoyl)lysine <=> CoA + [Dihydrolipoyllysine-residue (2-methylpropanoyl)transferase] S-(2-methylbutanoyl)dihydrolipoyllysine (R03174, EC 2.3.1.168). Catalysed by 2-oxoisovalerate dehydrogenase E2 component (dihydrolipoyl transacylase): 107879803.
  (S)-2-Methylbutanoyl-CoA => 2-Methylbut-2-enoyl-CoA. (S)-2-Methylbutanoyl-CoA + Acceptor <=> 2-Methylbut-2-enoyl-CoA + Reduced acceptor (R03172, EC 1.3.8.7). Catalysed by acyl-CoA dehydrogenase: 107870225.
  2-Methylbut-2-enoyl-CoA => (2S,3S)-3-Hydroxy-2-methylbutanoyl-CoA. (2S,3S)-3-Hydroxy-2-methylbutanoyl-CoA <=> 2-Methylbut-2-enoyl-CoA + H2O (R04204, EC 4.2.1.17). Catalysed by enoyl-CoA hydratase: 107879181.
  2-Methylacetoacetyl-CoA => Propanoyl-CoA + Acetyl-CoA. Propanoyl-CoA + Acetyl-CoA <=> CoA + 2-Methylacetoacetyl-CoA (R00927, EC 2.3.1.16). Catalysed by acetyl-CoA acyltransferase 1: 107863083, 107864515, 107842456.
  Acetyl-CoA <=> Acetoacetyl-CoA. 2 Acetyl-CoA <=> CoA + Acetoacetyl-CoA (R00238, EC 2.3.1.16, 2.3.1.9). Catalysed by acetyl-CoA C-acetyltransferase: 107870097, 107878086, 124885390; acetyl-CoA acyltransferase 1: 107863083, 107864515, 107842456.
  Acetyl-CoA + Acetoacetyl-CoA => (S)-3-Hydroxy-3-methylglutaryl-CoA. (S)-3-Hydroxy-3-methylglutaryl-CoA + CoA <=> Acetyl-CoA + H2O + Acetoacetyl-CoA (R01978, EC 2.3.3.10). Catalysed by hydroxymethylglutaryl-CoA synthase: 107866243, 107857412, 107851288.
  [Dihydrolipoyllysine-residue (2-methylpropanoyl)transferase] S-(2-methylpropanoyl)dihydrolipoyllysine => 2-Methylpropanoyl-CoA + Enzyme N6-(dihydrolipoyl)lysine. 2-Methylpropanoyl-CoA + Enzyme N6-(dihydrolipoyl)lysine <=> CoA + [Dihydrolipoyllysine-residue (2-methylpropanoyl)transferase] S-(2-methylpropanoyl)dihydrolipoyllysine (R02662, EC 2.3.1.168). Catalysed by 2-oxoisovalerate dehydrogenase E2 component (dihydrolipoyl transacylase): 107879803.
  2-Methylpropanoyl-CoA => 2-Methylprop-2-enoyl-CoA. 2-Methylpropanoyl-CoA + Acceptor <=> 2-Methylprop-2-enoyl-CoA + Reduced acceptor (R02661, EC 1.3.8.7). Catalysed by acyl-CoA dehydrogenase: 107870225.
  2-Methylprop-2-enoyl-CoA => (S)-3-Hydroxyisobutyryl-CoA. 2-Methylprop-2-enoyl-CoA + H2O <=> (S)-3-Hydroxyisobutyryl-CoA (R04224, EC 4.2.1.17). Catalysed by enoyl-CoA hydratase: 107879181.
  (S)-3-Hydroxyisobutyryl-CoA => (S)-3-Hydroxyisobutyrate. (S)-3-Hydroxyisobutyryl-CoA + H2O <=> CoA + (S)-3-Hydroxyisobutyrate (R05064, EC 3.1.2.4). Catalysed by 3-hydroxyisobutyryl-CoA hydrolase: 107870837, 107840341, 107840345, 107844019, 107844170, 107843407, 107842329, 107872345, 107844748, 107844784, 107878013.
  (S)-3-Hydroxyisobutyrate <=> (S)-Methylmalonate semialdehyde. (S)-3-Hydroxyisobutyrate + NAD+ <=> (S)-Methylmalonate semialdehyde + NADH + H+ (R05066, EC 1.1.1.31). Catalysed by 3-hydroxyisobutyrate dehydrogenase: 107843533, 107839576; 3-hydroxyisobutyrate/3-hydroxypropionate dehydrogenase: 107853316.
  (S)-Methylmalonate semialdehyde => Methylmalonate. (S)-Methylmalonate semialdehyde + NAD+ + H2O <=> Methylmalonate + NADH + H+ (R03869, EC 1.2.1.3). Catalysed by aldehyde dehydrogenase (NAD+): 107860628, 107862407, 107848079, 107859921, 107873002; aldehyde dehydrogenase family 7 member A1: 107861672.
  Methylmalonate => (R)-Methylmalonyl-CoA. Methylmalonate + CoA + ATP <=> (R)-Methylmalonyl-CoA + AMP + Diphosphate (R03383, EC 6.2.1.-). Catalysed by malonyl-CoA/methylmalonyl-CoA synthetase: 107861837, 107850422.
  3-Methylcrotonyl-CoA <=> 3-Hydroxyisovaleryl-CoA. 3-Hydroxyisovaleryl-CoA <=> 3-Methylcrotonyl-CoA + H2O (R04137, EC 4.2.1.17). Catalysed by enoyl-CoA hydratase: 107879181.
  L-Valine <=> 3-Methyl-2-oxobutanoic acid. L-Valine + 2-Oxoglutarate <=> 3-Methyl-2-oxobutanoic acid + L-Glutamate (R01214, EC 2.6.1.42). Catalysed by branched-chain amino acid aminotransferase: 107860159, 107867296, 107851037.
  (R)-3-Amino-2-methylpropanoate <=> 2-Methyl-3-oxopropanoate. (R)-3-Amino-2-methylpropanoate + Pyruvate <=> 2-Methyl-3-oxopropanoate + L-Alanine (R02050, EC 2.6.1.40). Catalysed by alanine-glyoxylate transaminase / (R)-3-amino-2-methylpropionate-pyruvate transaminase: 107855164, 107845948.
  2-Methyl-3-oxopropanoate => Propanoyl-CoA. 2-Methyl-3-oxopropanoate + CoA + NAD+ <=> Propanoyl-CoA + CO2 + NADH + H+ (R00922, EC 1.2.1.27). Catalysed by malonate-semialdehyde dehydrogenase (acetylating) / methylmalonate-semialdehyde dehydrogenase: 107840111.
  L-Isoleucine <=> (S)-3-Methyl-2-oxopentanoic acid. L-Isoleucine + 2-Oxoglutarate <=> (S)-3-Methyl-2-oxopentanoic acid + L-Glutamate (R02199, EC 2.6.1.42). Catalysed by branched-chain amino acid aminotransferase: 107860159, 107867296, 107851037.

Modules complete in this genome
  Leucine degradation, leucine => acetoacetate + acetyl-CoA (M00036)
